L-lysine biosynthesis via DAP pathway in Nocardioides jishulii

Class: Amino-acid biosynthesis. Proteins placed by automatic annotation (unreviewed entries).

Sub-pathway: (S)-tetrahydrodipicolinate from L-aspartate
Step 1 of 4: aspartate kinase (EC 2.7.2.4). Genes: FC770_03670 (A0A4U2YU78)
  L-aspartate + ATP = 4-phospho-L-aspartate + ADP [RHEA:23776]
Step 2 of 4: aspartate-semialdehyde dehydrogenase (EC 1.2.1.11). Genes: asd (FC770_03675, A0A4V5TKM3)
  L-aspartate 4-semialdehyde + phosphate + NADP(+) = 4-phospho-L-aspartate + NADPH + H(+) [RHEA:24284]
Step 3 of 4: 4-hydroxy-tetrahydrodipicolinate synthase (EC 4.3.3.7). Genes: dapA (FC770_09445, A0A4U2YPM1)
  L-aspartate 4-semialdehyde + pyruvate = (2S,4S)-4-hydroxy-2,3,4,5-tetrahydrodipicolinate + H2O + H(+) [RHEA:34171]
Step 4 of 4: 4-hydroxy-tetrahydrodipicolinate reductase (EC 1.17.1.8). Genes: dapB (FC770_12455, A0A4U2YM10)
  (S)-2,3,4,5-tetrahydrodipicolinate + NADP(+) + H2O = (2S,4S)-4-hydroxy-2,3,4,5-tetrahydrodipicolinate + NADPH + H(+) [RHEA:35331]
  (S)-2,3,4,5-tetrahydrodipicolinate + NAD(+) + H2O = (2S,4S)-4-hydroxy-2,3,4,5-tetrahydrodipicolinate + NADH + H(+) [RHEA:35323]

Sub-pathway: LL-2,6-diaminopimelate from (S)-tetrahydrodipicolinate (succinylase route)
Step 1 of 3: 2,3,4,5-tetrahydropyridine-2,6-dicarboxylate N-succinyltransferase (EC 2.3.1.117). Genes: dapD (FC770_15755, A0A4U2YGW0)
  (S)-2,3,4,5-tetrahydrodipicolinate + succinyl-CoA + H2O = (S)-2-succinylamino-6-oxoheptanedioate + CoA [RHEA:17325]

Sub-pathway: DL-2,6-diaminopimelate from LL-2,6-diaminopimelate
Step 1 of 1: diaminopimelate epimerase (EC 5.1.1.7). Genes: dapF (FC770_05605, A0A4U2YST5)
  (2S,6S)-2,6-diaminopimelate = meso-2,6-diaminopimelate [RHEA:15393]

Sub-pathway: L-lysine from DL-2,6-diaminopimelate
Step 1 of 1: diaminopimelate decarboxylase (EC 4.1.1.20). Genes: lysA (FC770_14500, A0A4U2YJZ4)
  meso-2,6-diaminopimelate + H(+) = L-lysine + CO2 [RHEA:15101]
